MapMan bin: Protein modification > phosphorylation > TKL protein kinase superfamily > protein kinase (LRR-V)
Species: Populus trichocarpa
Database: MapMan bin assignment (PLAZA 5.0)
Identifier: 18.4.1.5
Parent bin: Protein modification > phosphorylation > TKL protein kinase superfamily

Genes assigned to this bin (11):
LOC7484293 LOC18108590 LOC7497298 LOC7490803 LOC7485574 LOC7461960 LOC7465576 LOC7497390 LOC18097330 LOC18094659 LOC7455652
